Naumovozyma_castellii (Yeast-Species-GEMs, models): Purine metabolism
Organism: Naumovozyma castellii
76 reactions and 51 genes.

- 3',5'-cyclic dAMP + H2O -> dAMP + H+ in the cytoplasm. 3',5'-cyclic-nucleotide phosphodiesterase (EC 3.1.4.53), encoded by G0VJL1_NAUCC.
- 3',5'-cyclic IMP + H2O -> H+ + IMP in the cytoplasm. 3',5'-cyclic-nucleotide phosphodiesterase (EC 3.1.4.53), encoded by G0VJL1_NAUCC.
- H2O + IMP -> inosine + phosphate in the cytoplasm. 5'-nucleotidase (IMP) (EC 3.1.3.99), encoded by G0VJ74_NAUCC.
- inosine + phosphate <-> alpha-D-ribose 1-phosphate(2-) + hypoxanthine in the cytoplasm. inosine phosphorylase (EC 2.4.2.1), encoded by G0VIQ5_NAUCC.
- alpha-D-ribose 1-phosphate(2-) <-> ribose-5-phosphate in the cytoplasm. phosphopentomutase (EC 5.4.2.2, 5.4.2.7), encoded by G0VGL0_NAUCC or G0V6A1_NAUCC or G0VC24_NAUCC.
- ATP + ribose-5-phosphate -> AMP + H+ + PRPP in the cytoplasm. phosphoribosylpyrophosphate synthetase (EC 2.7.6.1), encoded by (G0V5T2_NAUCC and G0V946_NAUCC) or (G0V5T2_NAUCC and G0V8L5_NAUCC) or (G0V946_NAUCC and G0VCY8_NAUCC).
- adenine + PRPP -> AMP + diphosphate in the cytoplasm. adenine phosphoribosyltransferase (EC 2.4.2.7), encoded by G0VJA3_NAUCC.
- H2O + L-glutamine + PRPP -> 5-phosphoribosylamine + diphosphate + L-glutamate in the cytoplasm. phosphoribosylpyrophosphate amidotransferase (EC 2.4.2.14), encoded by G0VE34_NAUCC.
- 5-phosphoribosylamine + ATP + L-glycine -> 5-phospho-ribosyl-glycineamide + ADP + H+ + phosphate in the cytoplasm. phosphoribosylglycinamidine synthetase (EC 6.3.3.1, 6.3.4.13), encoded by G0VF37_NAUCC.
- 10-formyl-THF + 5-phospho-ribosyl-glycineamide -> 5'-phosphoribosyl-N-formylglycineamide + H+ + THF in the cytoplasm. glycinamide ribotide transformylase (EC 2.1.2.2), encoded by G0V8G8_NAUCC.
- 5'-phosphoribosyl-N-formylglycineamide + ATP + H2O + L-glutamine -> 5'-phosphoribosyl-N-formylglycineamidine + ADP + H+ + L-glutamate + phosphate in the cytoplasm. 5'-phosphoribosylformyl glycinamidine synthetase (EC 6.3.5.3), encoded by G0V5P5_NAUCC.
- 5'-phosphoribosyl-N-formylglycineamidine + ATP -> 5'-phosphoribosyl-5-aminoimidazole + ADP + 2 H+ + phosphate in the cytoplasm. phopshoribosylaminoimidazole synthetase (EC 6.3.3.1, 6.3.4.13), encoded by G0VF37_NAUCC.
- 5'-phosphoribosyl-5-aminoimidazole + ATP + CO2 + H2O -> ADP + H+ + phosphate + phosphoribosyl-carboxy-aminoimidazole in the cytoplasm. phosphoribosylaminoimidazole-carboxylase (EC 4.1.1.21), encoded by G0VJ46_NAUCC.
- ATP + L-aspartate + phosphoribosyl-carboxy-aminoimidazole -> 5'-phosphoribosyl-4-(N-succinocarboxamide)-5-aminoimidazole + ADP + H+ + phosphate in the cytoplasm. phosphoribosyl amino imidazolesuccinocarbozamide synthetase (EC 6.3.2.6), encoded by G0VK20_NAUCC.
- 5'-phosphoribosyl-4-(N-succinocarboxamide)-5-aminoimidazole -> AICAR + fumarate in the cytoplasm. adenylosuccinate lyase (AICAR) (EC 4.3.2.2), encoded by G0VKR1_NAUCC.
- 10-formyl-THF + AICAR <-> phosphoribosyl-formamido-carboxamide + THF in the cytoplasm. phosphoribosylaminoimidazolecarboxamide formyltransferase (EC 2.1.2.3, 3.5.4.10), encoded by NCAS0F01880 or NCAS0F01880.
- phosphoribosyl-formamido-carboxamide <-> H2O + IMP in the cytoplasm. inosine monophosphate cyclohydrolase (EC 2.1.2.3, 3.5.4.10), encoded by NCAS0F01880 or NCAS0F01880.
- GTP + IMP + L-aspartate -> adenylo-succinate + GDP + 2 H+ + phosphate in the cytoplasm. adenylosuccinate synthase (EC 6.3.4.4), encoded by G0VHZ6_NAUCC.
- adenylo-succinate <-> AMP + fumarate in the cytoplasm. adenylosuccinate lyase (EC 4.3.2.2), encoded by G0VKR1_NAUCC.
- H2O + IMP + NAD -> H+ + NADH + xanthosine-5-phosphate in the cytoplasm. IMP dehydrogenase (EC 1.1.1.205), encoded by G0V5V1_NAUCC.
- ATP + H2O + L-glutamine + xanthosine-5-phosphate -> AMP + diphosphate + GMP + 2 H+ + L-glutamate in the cytoplasm. GMP synthase (EC 6.3.5.2), encoded by G0VB15_NAUCC.
- ATP + GMP -> ADP + GDP in the cytoplasm. guanylate kinase (EC 2.7.4.8), encoded by G0VGJ7_NAUCC.
- dATP + GMP <-> dADP + GDP in the cytoplasm. guanylate kinase (GMP:dATP) (EC 2.7.4.8), encoded by G0VGJ7_NAUCC.
- ATP + dADP -> ADP + dATP in the cytoplasm. nucleoside diphosphate kinase (EC 2.7.4.6), encoded by G0VJE4_NAUCC.
- guanosine + phosphate <-> alpha-D-ribose 1-phosphate(2-) + guanine in the cytoplasm. guanosine phosphorylase (EC 2.4.2.1), encoded by G0VIQ5_NAUCC.
- guanine + H+ + H2O -> 9H-xanthine + ammonium in the cytoplasm. guanine deaminase (EC 3.5.4.3), encoded by G0VEX7_NAUCC.
- 3',5'-cyclic GMP + H2O -> GMP + H+ in the cytoplasm. 3',5'-cyclic-nucleotide phosphodiesterase (EC 3.1.4.53), encoded by G0VJL1_NAUCC.
- 3',5'-cyclic CMP + H2O -> CMP + H+ in the cytoplasm. 3',5'-cyclic-nucleotide phosphodiesterase (EC 3.1.4.53), encoded by G0VJL1_NAUCC.
- adenine + H+ + H2O -> ammonium + hypoxanthine in the cytoplasm. adenine deaminase (EC 3.5.4.2), encoded by G0VI64_NAUCC.
- adenosine + H+ + H2O -> ammonium + inosine in the cytoplasm. adenosine deaminase (EC 3.5.4.2), encoded by G0VI64_NAUCC.
- adenosine + ATP -> ADP + AMP + H+ in the cytoplasm. adenosine kinase (EC 2.7.1.20), encoded by G0VIM2_NAUCC.
- AMP + H+ + H2O -> ammonium + IMP in the cytoplasm. adenosine monophosphate deaminase (EC 3.5.4.6), encoded by G0VJB6_NAUCC.
- ATP -> 3',5'-cyclic AMP + diphosphate in the cytoplasm. adenylate cyclase (EC 4.6.1.1), encoded by G0VEW6_NAUCC.
- 3',5'-cyclic AMP + H2O -> AMP + H+ in the cytoplasm. 3',5'-cyclic-nucleotide phosphodiesterase (EC 3.1.4.17, 3.1.4.53), encoded by G0VF28_NAUCC or G0VJL1_NAUCC.
- AMP + ATP -> 2 ADP in the cytoplasm. adenylate kinase (EC 2.7.4.3), encoded by G0V922_NAUCC or G0VBN2_NAUCC.
- allantoin + H2O <-> allantoate + H+ in the cytoplasm. allantoinase, reaction (EC 3.5.2.5), encoded by G0VET1_NAUCC.
- allantoate + H2O <-> urea + ureidoglycolic acid in the cytoplasm. allantoate amidinohydrolase (EC 3.5.3.4), encoded by G0VET3_NAUCC.
- 2 H+ + H2O + ureidoglycolic acid -> 2 ammonium + CO2 + glyoxylate in the cytoplasm. ureidoglycolate hydrolase (EC 4.3.2.3), encoded by G0VES8_NAUCC.
- ADP + ATP + H+ -> P(1),P(4)-bis(5'-adenosyl) tetraphosphate + phosphate in the cytoplasm. ATP adenylyltransferase (EC 2.7.7.5, 2.7.7.53), encoded by G0V546_NAUCC or G0VAV7_NAUCC.
- H2O + P(1),P(4)-bis(5'-adenosyl) tetraphosphate <-> 2 ADP + 2 H+ in the cytoplasm. Ap4A hydrolase (EC 3.6.1.29), encoded by G0VGY5_NAUCC.
- ADP + GTP + H+ -> P1-(5'-adenosyl),P4-(5'-guanosyl) tetraphosphate + phosphate in the cytoplasm. ATP adenylyltransferase (EC 2.7.7.5, 2.7.7.53), encoded by G0V546_NAUCC or G0VAV7_NAUCC.
- GDP + GTP + H+ -> P(1),P(4)-bis(5'-guanosyl) tetraphosphate + phosphate in the cytoplasm. ATP adenylyltransferase (EC 2.7.7.5, 2.7.7.53), encoded by G0V546_NAUCC or G0VAV7_NAUCC.
- ATP [cytoplasm] + H2O [cytoplasm] -> ADP [cytoplasm] + H+ [extracellular] + phosphate [cytoplasm]. ATPase, cytosolic (EC 3.6.1.5, 3.6.3.6), encoded by G0VJR3_NAUCC.
- 2'-deoxyadenosine + H+ + H2O -> 2'-deoxyinosine + ammonium in the cytoplasm. deoxyadenosine deaminase (EC 3.5.4.2), encoded by G0VI64_NAUCC.
- ATP + dGMP <-> ADP + dGDP in the cytoplasm. deoxyguanylate kinase (dGMP:ATP) (EC 2.7.4.8), encoded by G0VGJ7_NAUCC.
- ATP + dGDP -> ADP + dGTP in the cytoplasm. nucleoside diphosphate kinase (EC 2.7.4.6), encoded by G0VJE4_NAUCC.
- ADP + H2O -> AMP + H+ + phosphate in the cytoplasm. nucleoside diphosphatase (EC 3.6.1.5), encoded by G0VJR3_NAUCC.
- GDP + H2O -> GMP + H+ + phosphate in the cytoplasm. nucleoside diphosphatase (EC 3.6.1.5), encoded by G0VJR3_NAUCC.
- H2O + UDP -> H+ + phosphate + UMP in the cytoplasm. nucleoside diphosphatase (EC 3.6.1.5), encoded by G0VJR3_NAUCC.
- ATP + dTDP -> ADP + dTTP in the cytoplasm. nucleoside diphosphate kinase (EC 2.7.4.6), encoded by G0VJE4_NAUCC.
- ATP + GDP -> ADP + GTP in the cytoplasm. nucleoside diphosphate kinase (EC 2.7.4.6), encoded by G0VJE4_NAUCC.
- ATP + dIDP <-> ADP + dITP in the cytoplasm. nucleoside diphosphate kinase (EC 2.7.4.6), encoded by G0VJE4_NAUCC.
- ATP + dUDP <-> ADP + dUTP in the cytoplasm. nucleoside diphosphate kinase (EC 2.7.4.6), encoded by G0VJE4_NAUCC.
- GTP + H2O -> GDP + H+ + phosphate in the cytoplasm. nucleoside triphosphatase (EC 3.6.1.5), encoded by G0V5E2_NAUCC or G0V6G3_NAUCC or G0VFN7_NAUCC or G0VJR3_NAUCC.
- ATP + UDP -> ADP + UTP in the cytoplasm. nucleoside-diphosphate kinase (ATP:UDP) (EC 2.7.4.6), encoded by G0VJE4_NAUCC.
- H2O + UTP -> H+ + phosphate + UDP in the cytoplasm. nucleoside triphosphatase (EC 3.6.1.5), encoded by G0VJR3_NAUCC.
- D-glucose 6-phosphate <-> D-glucose 1-phosphate in the cytoplasm. phosphoglucomutase (EC 5.4.2.2), encoded by G0VGL0_NAUCC or G0V6A1_NAUCC.
- nicotinamide ribose + phosphate -> alpha-D-ribose 1-phosphate(2-) + H+ + nicotinamide in the cytoplasm. purine-nucleoside phosphorylase (EC 2.4.2.1, 2.4.2.28, 3.2.2.3), encoded by G0V8G1_NAUCC and G0VE66_NAUCC and G0VIQ5_NAUCC.
- guanosine + phosphate <-> alpha-D-ribose 1-phosphate(2-) + guanine in the mitochondrion. guanosine phosphorylase (EC 2.4.2.1), encoded by G0VIQ5_NAUCC.
- ADP + H+ + phosphoenolpyruvate -> ATP + pyruvate in the cytoplasm. pyruvate kinase (EC 2.7.1.40), encoded by KPYK_NAUCC or NCAS0E02380.
- ADP + TRX1 -> dADP + H2O + TRX1 disulphide in the cytoplasm. ribonucleotide reductase (EC 1.17.4.1), encoded by G0VFY6_NAUCC or G0V6Z9_NAUCC or G0VDZ1_NAUCC or G0VFY6_NAUCC.
- ADP + TRX1 -> dADP + H2O + TRX1 disulphide in the nucleus. ribonucleotide reductase (EC 1.17.4.1), encoded by G0VFY6_NAUCC or G0V6Z9_NAUCC or G0VDZ1_NAUCC or G0VFY6_NAUCC.
- CDP + TRX1 -> dCDP + H2O + TRX1 disulphide in the nucleus. ribonucleotide reductase (EC 1.17.4.1), encoded by G0VFY6_NAUCC or G0V6Z9_NAUCC or G0VDZ1_NAUCC or G0VFY6_NAUCC.
- GDP + TRX1 -> dGDP + H2O + TRX1 disulphide in the cytoplasm. ribonucleotide reductase (EC 1.17.4.1), encoded by G0VFY6_NAUCC or G0V6Z9_NAUCC or G0VDZ1_NAUCC or G0VFY6_NAUCC.
- GDP + TRX1 -> dGDP + H2O + TRX1 disulphide in the nucleus. ribonucleotide reductase (EC 1.17.4.1), encoded by G0VFY6_NAUCC or G0V6Z9_NAUCC or G0VDZ1_NAUCC or G0VFY6_NAUCC.
- ATP + H+ + sulphate -> 5'-adenylyl sulfate + diphosphate in the cytoplasm. sulfate adenylyltransferase (EC 2.7.7.4), encoded by G0VDX4_NAUCC.
- 5'-adenylyl sulfate + ATP -> 3'-phospho-5'-adenylyl sulfate + ADP + H+ in the cytoplasm. adenylyl-sulfate kinase (EC 2.7.1.25), encoded by G0V6G4_NAUCC.
- ADP + H+ + sulphate -> 5'-adenylyl sulfate + phosphate in the cytoplasm. sulfate adenylyltransferase (ADP) (EC 2.7.7.5, 2.7.7.53), encoded by G0V546_NAUCC or G0VAV7_NAUCC.
- CDP + H2O -> CMP + H+ + phosphate in the cytoplasm. nucleoside diphosphatase (EC 3.6.1.5), encoded by G0VJR3_NAUCC.
- H2O + IDP -> H+ + IMP + phosphate in the cytoplasm. nucleoside diphosphatase (EC 3.6.1.5), encoded by G0VJR3_NAUCC.
- ATP + CDP -> ADP + CTP in the cytoplasm. nucleoside diphosphate kinase (EC 2.7.4.6), encoded by G0VJE4_NAUCC.
- CTP + H2O -> CDP + H+ + phosphate in the cytoplasm. nucleoside triphosphatase (EC 3.6.1.5), encoded by G0VJR3_NAUCC.
- CDP + TRX1 -> dCDP + H2O + TRX1 disulphide in the cytoplasm. ribonucleotide reductase (EC 1.17.4.1), encoded by G0VFY6_NAUCC or G0V6Z9_NAUCC or G0VDZ1_NAUCC or G0VFY6_NAUCC.
- ATP + dCDP -> ADP + dCTP in the cytoplasm. nucleoside diphosphate kinase (EC 2.7.4.6), encoded by G0VJE4_NAUCC.
- ATP + IDP -> ADP + ITP in the cytoplasm. nucleoside diphosphate kinase (EC 2.7.4.6), encoded by G0VJE4_NAUCC.
- H2O + ITP -> H+ + IDP + phosphate in the cytoplasm. nucleoside triphosphatase (EC 3.6.1.5), encoded by G0VJR3_NAUCC.